Pathway: Thiamine metabolism - Paracoccus pantotrophus
KEGG pathway ppan00730
Organism: Paracoccus pantotrophus (Prokaryotes > Bacteria > Alphaproteobacteria > Paracoccus)
Derived from the reference map by orthology, which does not show that the pathway is active here.
Class: Metabolism > Metabolism of cofactors and vitamins

Thiamine biosynthesis, prokaryotes, AIR (+ DXP/glycine) => TMP/TPP (module M00895, partly present):
Step 1: Sulfur-carrier protein => Adenylyl-[sulfur-carrier protein]. Reaction R07459. No gene is listed for this step.
Step 2: Adenylyl-[sulfur-carrier protein] => Thiocarboxy-[sulfur-carrier protein]. Reaction R07461. No gene is listed for this step.
Step 3: New starting compound: Glycine => Iminoglycine. Glycine + Oxygen <=> Iminoglycine + Hydrogen peroxide (R07463, EC 1.4.3.19). Catalysed by glycine oxidase: ESD82_18925, ESD82_21125.
Step 4: 1-Deoxy-D-xylulose 5-phosphate + Iminoglycine + Thiocarboxy-[sulfur-carrier protein] => 2-[(2R,5Z)-2-Carboxy-4-methylthiazol-5(2H)-ylidene]ethyl phosphate. 1-Deoxy-D-xylulose 5-phosphate + Iminoglycine + Thiocarboxy-[sulfur-carrier protein] <=> 2-[(2R,5Z)-2-Carboxy-4-methylthiazol-5(2H)-ylidene]ethyl phosphate + Sulfur-carrier protein + 2 H2O (R10247, EC 2.8.1.10). Catalysed by thiazole synthase: ESD82_21135.
Step 5: 2-[(2R,5Z)-2-Carboxy-4-methylthiazol-5(2H)-ylidene]ethyl phosphate => 2-(2-Carboxy-4-methylthiazol-5-yl)ethyl phosphate. Reaction R09977. No gene is listed for this step.
Step 6: New starting compound: Aminoimidazole ribotide => 4-Amino-2-methyl-5-(phosphooxymethyl)pyrimidine. Aminoimidazole ribotide + S-Adenosyl-L-methionine <=> 4-Amino-2-methyl-5-(phosphooxymethyl)pyrimidine + 5'-Deoxyadenosine + L-Methionine + Formate + CO (R03472, EC 4.1.99.17). Catalysed by phosphomethylpyrimidine synthase: thiC (ESD82_20540).
Step 7: 4-Amino-2-methyl-5-(phosphooxymethyl)pyrimidine => 4-Amino-5-hydroxymethyl-2-methylpyrimidine diphosphate. ATP + 4-Amino-2-methyl-5-(phosphooxymethyl)pyrimidine <=> ADP + 4-Amino-5-hydroxymethyl-2-methylpyrimidine diphosphate (R04509, EC 2.7.4.7). Catalysed by hydroxymethylpyrimidine/phosphomethylpyrimidine kinase: thiD (ESD82_21120).
Step 8: 4-Amino-5-hydroxymethyl-2-methylpyrimidine diphosphate + 2-(2-Carboxy-4-methylthiazol-5-yl)ethyl phosphate => Thiamin monophosphate. 4-Amino-5-hydroxymethyl-2-methylpyrimidine diphosphate + 2-(2-Carboxy-4-methylthiazol-5-yl)ethyl phosphate <=> Thiamin monophosphate + Diphosphate + CO2 (R10712, EC 2.5.1.3). Catalysed by thiamine-phosphate pyrophosphorylase: ESD82_02020, ESD82_21140.
Step 9: Thiamin monophosphate => Thiamin diphosphate. Reaction R00617. No gene is listed for this step.

Thiamine salvage pathway, HMP/HET => TMP (module M00899, partly present):
Step 1: 5-(2-Hydroxyethyl)-4-methylthiazole => 4-Methyl-5-(2-phosphooxyethyl)thiazole. Reaction R04448. No gene is listed for this step.
Step 2: New starting compound: 4-Amino-5-hydroxymethyl-2-methylpyrimidine => 4-Amino-2-methyl-5-(phosphooxymethyl)pyrimidine. ATP + 4-Amino-5-hydroxymethyl-2-methylpyrimidine <=> ADP + 4-Amino-2-methyl-5-(phosphooxymethyl)pyrimidine (R03471, EC 2.7.1.49). Catalysed by hydroxymethylpyrimidine/phosphomethylpyrimidine kinase: thiD.
Step 3: 4-Amino-2-methyl-5-(phosphooxymethyl)pyrimidine => 4-Amino-5-hydroxymethyl-2-methylpyrimidine diphosphate. Reaction R04509 (thiD), as in step 7 of module M00895.
Step 4: 4-Amino-5-hydroxymethyl-2-methylpyrimidine diphosphate + 4-Methyl-5-(2-phosphooxyethyl)thiazole => Thiamin monophosphate. 4-Amino-5-hydroxymethyl-2-methylpyrimidine diphosphate + 4-Methyl-5-(2-phosphooxyethyl)thiazole <=> Diphosphate + Thiamin monophosphate (R03223, EC 2.5.1.3). Catalysed by thiamine-phosphate pyrophosphorylase: ESD82_02020, ESD82_21140.

Further reactions:
- Thiamin monophosphate => Thiamine. Thiamin monophosphate + H2O <=> Thiamine + Orthophosphate (R02135, EC 3.1.3.1). Catalysed by alkaline phosphatase: ESD82_09710.
- Thiamine => Thiamin diphosphate. ATP + Thiamine <=> AMP + Thiamin diphosphate (R00619, EC 2.7.6.2). Catalysed by thiamine pyrophosphokinase: ESD82_12595.
- Thiamin diphosphate => Thiamin triphosphate. Thiamin diphosphate + ADP <=> Thiamin triphosphate + AMP (R11319, EC 2.7.4.3). Catalysed by adenylate kinase: ESD82_17965.
- Thiamine => 4-Amino-5-hydroxymethyl-2-methylpyrimidine + 5-(2-Hydroxyethyl)-4-methylthiazole. Thiamine + H2O <=> 4-Amino-5-hydroxymethyl-2-methylpyrimidine + 5-(2-Hydroxyethyl)-4-methylthiazole + H+ (R02133, EC 3.5.99.2). Catalysed by thiaminase (transcriptional activator TenA): ESD82_01425, tenA (ESD82_21155).
- 4-Amino-5-aminomethyl-2-methylpyrimidine => 4-Amino-5-hydroxymethyl-2-methylpyrimidine. 4-Amino-5-aminomethyl-2-methylpyrimidine + H2O <=> 4-Amino-5-hydroxymethyl-2-methylpyrimidine + Ammonia (R09993, EC 3.5.99.2). Catalysed by thiaminase (transcriptional activator TenA): ESD82_01425, tenA.
- D-Glyceraldehyde 3-phosphate + Pyruvate => 1-Deoxy-D-xylulose 5-phosphate. Pyruvate + D-Glyceraldehyde 3-phosphate <=> 1-Deoxy-D-xylulose 5-phosphate + CO2 (R05636, EC 2.2.1.7). Catalysed by 1-deoxy-D-xylulose-5-phosphate synthase: ESD82_19800.
- [Enzyme]-cysteine + L-Cysteine => [Enzyme]-S-sulfanylcysteine. [Enzyme]-cysteine + L-Cysteine <=> [Enzyme]-S-sulfanylcysteine + L-Alanine (R07460, EC 2.8.1.7). Catalysed by cysteine desulfurase: ESD82_02925.
